L-lysine biosynthesis via AAA pathway in Baudoinia panamericana UAMH 10762

Class: Amino-acid biosynthesis. Proteins placed by automatic annotation (unreviewed entries).

Sub-pathway: L-alpha-aminoadipate from 2-oxoglutarate
Step 1 of 5: homocitrate synthase (EC 2.3.3.14). Genes: BAUCODRAFT_39689 (M2M4J7)
  acetyl-CoA + 2-oxoglutarate + H2O = (2R)-homocitrate + CoA + H(+) [RHEA:12929]
Step 3 of 5: homoaconitate hydratase (EC 4.2.1.36). Genes: BAUCODRAFT_34146 (M2NC54)
  (2R,3S)-homoisocitrate = cis-homoaconitate + H2O [RHEA:15485]

Sub-pathway: L-lysine from L-alpha-aminoadipate (fungal route)
Step 1 of 3: L-2-aminoadipate reductase (EC 1.2.1.95); L-aminoadipate-semialdehyde dehydrogenase (EC 1.2.1.31). Genes: BAUCODRAFT_263156 (M2N1I6)
  (S)-2-amino-6-oxohexanoate + AMP + diphosphate + NADP(+) = L-2-aminoadipate + NADPH + ATP + H(+) [RHEA:46936]
  (S)-2-amino-6-oxohexanoate + NAD(+) + H2O = L-2-aminoadipate + NADH + 2 H(+) [RHEA:12308]
  (S)-2-amino-6-oxohexanoate + NADP(+) + H2O = L-2-aminoadipate + NADPH + 2 H(+) [RHEA:12304]
Step 3 of 3: saccharopine dehydrogenase (NAD(+), L-lysine-forming) (EC 1.5.1.7). Genes: BAUCODRAFT_152629 (M2M453)
  L-saccharopine + NAD(+) + H2O = L-lysine + 2-oxoglutarate + NADH + H(+) [RHEA:12440]
